One subsystem of phaeogem Schizocladia ischiensis, a genome-scale metabolic model of Schizocladia ischiensis: 20 reactions and 16 genes.

reaction | equation | compartment | EC | gene rule | PMID
RXN-20332 | malonyl-CoA + cerotoyl-CoA + H+ → 3-oxooctacosanoyl-CoA + CO2 + coenzyme A | cytosol | - | (S_ischiensis_contig8_19608_1) or (S_ischiensis_contig14_3241_1) or (S_ischiensis_contig17_4437_1) or (S_ischiensis_contig4_11913_1) or (S_ischiensis_contig1_892_1) or (S_ischiensis_contig24_7425_1) or (S_ischiensis_contig11_2059_1) | -
RXN-20333 | 3-oxooctacosanoyl-CoA + NADPH + H+ → (3R)-3-hydroxyoctacosanoyl-CoA + NADP+ | cytosol | - | (S_ischiensis_contig8_19629_1) or (S_ischiensis_contig44_13166_1) or (S_ischiensis_contig20_5939_1) or (S_ischiensis_contig2_5308_1) | -
RXN-20334 | (3R)-3-hydroxyoctacosanoyl-CoA → trans-octacos-2-enoyl-CoA + H2O | cytosol | - | (S_ischiensis_contig2_5302_1) or (S_ischiensis_contig33_10322_1) or (S_ischiensis_contig73_18722_1) | -
RXN-20335 | trans-octacos-2-enoyl-CoA + NADPH + H+ → NADP+ + octacosanoyl-CoA | cytosol | - | (S_ischiensis_contig1_163_1) or (S_ischiensis_contig32_10201_1) | -
RXN-20336 | malonyl-CoA + octacosanoyl-CoA + H+ → 3-oxotriacontanoyl-CoA + CO2 + coenzyme A | cytosol | - | (S_ischiensis_contig24_7425_1) or (S_ischiensis_contig17_4437_1) or (S_ischiensis_contig8_19608_1) or (S_ischiensis_contig1_892_1) or (S_ischiensis_contig4_11913_1) or (S_ischiensis_contig14_3241_1) or (S_ischiensis_contig11_2059_1) | -
RXN-20337 | 3-oxotriacontanoyl-CoA + NADPH + H+ → (3R)-3-hydroxytriacontanoyl-CoA + NADP+ | cytosol | - | (S_ischiensis_contig2_5308_1) or (S_ischiensis_contig20_5939_1) or (S_ischiensis_contig8_19629_1) or (S_ischiensis_contig44_13166_1) | -
RXN-20338 | (3R)-3-hydroxytriacontanoyl-CoA → trans-triaconta-2-enoyl-CoA + H2O | cytosol | - | (S_ischiensis_contig2_5302_1) or (S_ischiensis_contig33_10322_1) or (S_ischiensis_contig73_18722_1) | -
RXN-20339 | trans-triaconta-2-enoyl-CoA + NADPH + H+ → triacontanoyl-CoA + NADP+ | cytosol | - | (S_ischiensis_contig1_163_1) or (S_ischiensis_contig32_10201_1) | -
RXN-20340 | malonyl-CoA + triacontanoyl-CoA + H+ → 3-oxodotriacontanoyl-CoA + CO2 + coenzyme A | cytosol | - | (S_ischiensis_contig8_19608_1) or (S_ischiensis_contig17_4437_1) or (S_ischiensis_contig14_3241_1) or (S_ischiensis_contig4_11913_1) or (S_ischiensis_contig24_7425_1) or (S_ischiensis_contig1_892_1) or (S_ischiensis_contig11_2059_1) | -
RXN-20341 | 3-oxodotriacontanoyl-CoA + NADPH + H+ → (3R)-3-hydroxydotriacontanoyl-CoA + NADP+ | cytosol | - | (S_ischiensis_contig2_5308_1) or (S_ischiensis_contig20_5939_1) or (S_ischiensis_contig8_19629_1) or (S_ischiensis_contig44_13166_1) | -
RXN-20342 | (3R)-3-hydroxydotriacontanoyl-CoA → trans-dotriaconta-2-enoyl-CoA + H2O | cytosol | - | (S_ischiensis_contig2_5302_1) or (S_ischiensis_contig33_10322_1) or (S_ischiensis_contig73_18722_1) | -
RXN-20343 | trans-dotriaconta-2-enoyl-CoA + NADPH + H+ → dotriacontanoyl-CoA + NADP+ | cytosol | - | (S_ischiensis_contig32_10201_1) or (S_ischiensis_contig1_163_1) | -
RXN-20344 | malonyl-CoA + dotriacontanoyl-CoA + H+ → 3-oxotetratriacontanoyl-CoA + CO2 + coenzyme A | cytosol | - | (S_ischiensis_contig11_2059_1) or (S_ischiensis_contig4_11913_1) or (S_ischiensis_contig17_4437_1) or (S_ischiensis_contig14_3241_1) or (S_ischiensis_contig24_7425_1) or (S_ischiensis_contig8_19608_1) or (S_ischiensis_contig1_892_1) | -
RXN-20345 | 3-oxotetratriacontanoyl-CoA + NADPH + H+ → NADP+ + (3R)-3-hydroxytetratriacontanoyl-CoA | cytosol | - | (S_ischiensis_contig8_19629_1) or (S_ischiensis_contig44_13166_1) or (S_ischiensis_contig20_5939_1) or (S_ischiensis_contig2_5308_1) | -
RXN-20346 | (3R)-3-hydroxytetratriacontanoyl-CoA → trans-tetratriaconta-2-enoyl-CoA + H2O | cytosol | - | (S_ischiensis_contig2_5302_1) or (S_ischiensis_contig33_10322_1) or (S_ischiensis_contig73_18722_1) | -
RXN-20347 | trans-tetratriaconta-2-enoyl-CoA + NADPH + H+ → tetratriacontanoyl-CoA + NADP+ | cytosol | - | (S_ischiensis_contig32_10201_1) or (S_ischiensis_contig1_163_1) | -
RXN-20348 | malonyl-CoA + tetratriacontanoyl-CoA + H+ → 3-oxohexatriacontanoyl-CoA + CO2 + coenzyme A | cytosol | - | (S_ischiensis_contig8_19608_1) or (S_ischiensis_contig17_4437_1) or (S_ischiensis_contig14_3241_1) or (S_ischiensis_contig4_11913_1) or (S_ischiensis_contig24_7425_1) or (S_ischiensis_contig1_892_1) or (S_ischiensis_contig11_2059_1) | -
RXN-20349 | 3-oxohexatriacontanoyl-CoA + NADPH + H+ → (3R)-3-hydroxyhexatriacontanoyl-CoA + NADP+ | cytosol | - | (S_ischiensis_contig8_19629_1) or (S_ischiensis_contig44_13166_1) or (S_ischiensis_contig20_5939_1) or (S_ischiensis_contig2_5308_1) | -
RXN-20350 | (3R)-3-hydroxyhexatriacontanoyl-CoA → trans-hexatriaconta-2-enoyl-CoA + H2O | cytosol | - | (S_ischiensis_contig2_5302_1) or (S_ischiensis_contig33_10322_1) or (S_ischiensis_contig73_18722_1) | -
RXN-20351 | trans-hexatriaconta-2-enoyl-CoA + NADPH + H+ → hexatriacontanoyl-CoA + NADP+ | cytosol | - | (S_ischiensis_contig1_163_1) or (S_ischiensis_contig32_10201_1) | -

Subsystem: ultra-long-chain fatty acid biosynthesis